Cellular respiration > oxidative phosphorylation > alternative NAD(P)H dehydrogenase activities > type-II NAD(P)H dehydrogenase activities > NAD(P)H dehydrogenase (NDC)
Zea mays, MapMan bin assignment (MapMan store resource 537)

Identifier: 2.4.2.1.3
Parent bin: Cellular respiration > oxidative phosphorylation > alternative NAD(P)H dehydrogenase activities > type-II NAD(P)H dehydrogenase activities

Genes assigned to this bin (1):
- LOC100282489 (uncharacterized LOC100282489)
